One subsystem of KBase model GCF_000022365.1, a genome-scale metabolic model of Thermococcus gammatolerans EJ3: 8 reactions and 1 gene.
The model file names no subsystems; reactions are grouped by the subsystem or pathway that their identifiers have in BiGG, VMH, KEGG or MetaCyc, so a group may be only a fragment of its pathway.

- H2O + GTP → Formamidopyrimidine nucleoside triphosphate in the cytosol. GTP 8,9-hydrolase (EC 3.5.4.16), encoded by TGAM_RS07240.
- H2O + Formamidopyrimidine nucleoside triphosphate ⇌ Formate + H+ + 2,5-Diaminopyrimidine nucleoside triphosphate in the cytosol. formamidopyrimidine nucleoside triphosphate amidohydrolase (EC 3.5.4.16), encoded by TGAM_RS07240.
- 2,5-Diaminopyrimidine nucleoside triphosphate ⇌ 2,5-Diamino-6-(5'-triphosphoryl-3',4'-trihydroxy-2'-oxopentyl)- amino-4-oxopyrimidine in the cytosol. 2,5-Diaminopyrimidine nucleoside triphosphate mutase (EC 3.5.4.16), encoded by TGAM_RS07240.
- 2,5-Diamino-6-(5'-triphosphoryl-3',4'-trihydroxy-2'-oxopentyl)- amino-4-oxopyrimidine → H2O + 7,8-Dihydroneopterin 3'-triphosphate in the cytosol. 2-Amino-4-hydroxy-6-(erythro-1,2,3-trihydroxypropyl) dihydropteridine triphosphate hydrolase (EC 3.5.4.16), encoded by TGAM_RS07240.
- 3 H2O + 7,8-Dihydroneopterin 3'-triphosphate → 3 Phosphate + 3 H+ + Dihydroneopterin in the cytosol. 2-Amino-4-hydroxy-6-(erythro-1,2,3-trihydroxypropyl) dihydropteridine triphosphate phosphohydrolase (alkaline optimum) (EC 3.1.3.1), no gene assigned.
- Dihydroneopterin → Glycolaldehyde + 6-hydroxymethyl dihydropterin in the cytosol. 2-amino-4-hydroxy-6-(D-erythro-1,2,3-trihydroxypropyl)-7,8-dihydropteridine glycolaldehyde-lyase (EC 4.1.2.25), no gene assigned.
- ABEE + 6-hydroxymethyl dihydropterin → H2O + Dihydropteroate in the cytosol. 2-amino-4-hydroxy-6-hydroxymethyl-7,8-dihydropteridine:4-aminobenzoate 2-amino-4-hydroxydihydropteridine-6-methenyltransferase (EC 2.5.1.15), no gene assigned.
- ATP + L-Glutamate + Dihydropteroate → ADP + Phosphate + H+ + Dihydrofolate in the cytosol. 7,8-dihydropteroate:L-glutamate ligase (ADP-forming) (EC 6.3.2.12, 6.3.2.17), no gene assigned.

Subsystem: Folate biosynthesis